Pathway: Selenocompound metabolism - Kangiella aquimarina
KEGG pathway kam00450
Organism: Kangiella aquimarina (Prokaryotes > Bacteria > other Gammaproteobacteria > Kangiella)
The steps and any description are KEGG's general ones. This genome's genes are matched to them by orthology.
Only part of this genome's gene assignments is listed here.
Class: Metabolism > Metabolism of other amino acids

Reactions
Selenate => Adenylyl selenate. ATP + Selenate <=> Diphosphate + Adenylyl selenate (R04929, EC 2.7.7.4). Catalysed by sulfate adenylyltransferase subunit 1: cysN (SR900_10010); sulfate adenylyltransferase subunit 2: cysD (SR900_10015).
Se-Methyl-L-selenocysteine => Methaneselenol. Se-Methyl-L-selenocysteine + H2O <=> Pyruvate + Ammonia + Methaneselenol (R09366, EC 4.4.1.1). Catalysed by cystathionine gamma-lyase: SR900_05950.
L-Selenocysteine => L-Selenocystathionine. O-Phosphorylhomoserine + L-Selenocysteine <=> L-Selenocystathionine + Orthophosphate (R04944, EC 2.5.1.48). Catalysed by cystathionine gamma-synthase: metB (SR900_09510).
Selenohomocysteine => L-Selenomethionine. Selenohomocysteine + 5-Methyltetrahydropteroyltri-L-glutamate <=> L-Selenomethionine + Tetrahydropteroyltri-L-glutamate (R09365, EC 2.1.1.13). Catalysed by 5-methyltetrahydrofolate--homocysteine methyltransferase: metH (SR900_09475).
L-Selenomethionine => Methaneselenol. L-Selenomethionine + H2O <=> Methaneselenol + Ammonia + 2-Oxobutanoate (R04770, EC 4.4.1.1, 4.4.1.11). Catalysed by cystathionine gamma-lyase: SR900_05950; methionine-gamma-lyase: megL (SR900_07490).
L-Selenomethionine => Selenomethionyl-tRNA(Met). ATP + L-Selenomethionine + tRNA(Met) <=> AMP + Diphosphate + Selenomethionyl-tRNA(Met) (R04773, EC 6.1.1.10). Catalysed by methionyl-tRNA synthetase: metG (SR900_09915).
L-Selenocysteine => L-Selenocystathionine. O-Succinyl-L-homoserine + L-Selenocysteine <=> L-Selenocystathionine + Succinate (R04946, EC 2.5.1.48). Catalysed by cystathionine gamma-synthase: metB.
Selenite => Hydrogen selenide. Hydrogen selenide + 3 NADP+ + 3 H2O <=> Selenite + 3 NADPH + 5 H+ (R03596, EC 1.8.1.9). Catalysed by thioredoxin reductase (NADPH): trxB (SR900_08990).
Methylselenic acid => Methaneselenol. 2 NADPH + 2 H+ + Methylselenic acid <=> 2 NADP+ + 2 H2O + Methaneselenol (R09372, EC 1.8.1.9). Catalysed by thioredoxin reductase (NADPH): trxB.
